A KEGG organism pathway
Organism: Luteibacter rhizovicinus DSM 16549 (Prokaryotes > Bacteria > other Gammaproteobacteria > Luteibacter)
Derived from the reference map by orthology, which does not show that the pathway is active here.

Interactions and regulation (reference wiring, genes placed by orthology):
Key: -> activation, -| inhibition, => induced expression, =| repressed expression, --- binding, -+- dissociation, ..> indirect effect, -/- lost interaction, ... state change.
BJI69_11585 [ptsI] -> BJI69_11590 [ptsH] (phosphorylation)
BJI69_11590 [ptsH] -> BJI69_11595 [manXa] (phosphorylation)
BJI69_11595 [manXa] is linked to D-Mannose 6-phosphate (relation type not given)
D-Mannose is linked to BJI69_11595 [manXa] (relation type not given)

Genes:
BJI69_11585: phosphoenolpyruvate--protein phosphotransferase [K08483; EC 2.7.3.9]
BJI69_11590: phosphocarrier protein HPr [K02784]
BJI69_11595: PTS fructose IIA subunit family protein [K02793; EC 2.7.1.191]

Name of this pathway: Phosphotransferase system (PTS) - Luteibacter rhizovicinus DSM 16549
KEGG pathway lrz02060
Class: Environmental Information Processing > Membrane transport
